Menaquinone biosynthesis in Bordetella pertussis 18323

Class: Quinol/quinone metabolism. Proteins placed by automatic annotation (unreviewed entries).

Sub-pathway: menaquinol from 1,4-dihydroxy-2-naphthoate
Step 2 of 2: demethylmenaquinone methyltransferase (EC 2.1.1.163); 2-methoxy-6-polyprenyl-1,4-benzoquinol methylase (EC 2.1.1.201). Genes: ubiE (BN118_0520, A0A0U1RN15)
  a 2-demethylmenaquinol + S-adenosyl-L-methionine = a menaquinol + S-adenosyl-L-homocysteine + H(+) [RHEA:42640]
  a 2-methoxy-6-(all-trans-polyprenyl)benzene-1,4-diol + S-adenosyl-L-methionine = a 5-methoxy-2-methyl-3-(all-trans-polyprenyl)benzene-1,4-diol + S-adenosyl-L-homocysteine + H(+) [RHEA:28286]
